Pathway: Fatty acid biosynthesis - Pikeienuella piscinae
KEGG pathway hdh00061
Organism: Pikeienuella piscinae (Prokaryotes > Bacteria > Alphaproteobacteria > Pikeienuella)
Genes are placed on KEGG's reference pathway by orthology. The organism may not use every step.
Class: Metabolism > Lipid metabolism

Fatty acid biosynthesis, elongation (module M00083, complete in this genome)
(1) Acetyl-[acyl-carrier protein] + Malonyl-[acyl-carrier protein] => Acetoacetyl-[acp]. Acetyl-[acyl-carrier protein] + Malonyl-[acyl-carrier protein] <=> Acetoacetyl-[acp] + CO2 + Acyl-carrier protein (R04355, EC 2.3.1.179, 2.3.1.41). Catalysed by 3-oxoacyl-[acyl-carrier-protein] synthase I: fabB (G5B40_13535); 3-oxoacyl-[acyl-carrier-protein] synthase II: fabF (G5B40_03155).
(2) Acetoacetyl-[acp] <=> (3R)-3-Hydroxybutanoyl-[acyl-carrier protein]. (3R)-3-Hydroxybutanoyl-[acyl-carrier protein] + NADP+ <=> Acetoacetyl-[acp] + NADPH + H+ (R04533, EC 1.1.1.100). Catalysed by 3-oxoacyl-[acyl-carrier protein] reductase: fabG (G5B40_03165), G5B40_06745, G5B40_06785, G5B40_07340, G5B40_17180.
(3) (3R)-3-Hydroxybutanoyl-[acyl-carrier protein] <=> But-2-enoyl-[acyl-carrier protein]. (3R)-3-Hydroxybutanoyl-[acyl-carrier protein] <=> But-2-enoyl-[acyl-carrier protein] + H2O (R04428, EC 4.2.1.59). Catalysed by 3-hydroxyacyl-[acyl-carrier protein] dehydratase / trans-2-decenoyl-[acyl-carrier protein] isomerase: fabA (G5B40_13540); 3-hydroxyacyl-[acyl-carrier-protein] dehydratase: fabZ (G5B40_11800).
(4) But-2-enoyl-[acyl-carrier protein] <=> Butyryl-[acp]. Butyryl-[acp] + NAD+ <=> But-2-enoyl-[acyl-carrier protein] + NADH + H+ (R04429, EC 1.3.1.9). Catalysed by enoyl-[acyl-carrier protein] reductase I: fabI (G5B40_01410), fabI (G5B40_04355), G5B40_13530. Alternatively: Butyryl-[acp] + NADP+ <=> But-2-enoyl-[acyl-carrier protein] + NADPH + H+ (R04430, EC 1.3.1.10). Catalysed by enoyl-[acyl-carrier protein] reductase I: fabI, G5B40_13530.
(5) Butyryl-[acp] + Malonyl-[acyl-carrier protein] => 3-Oxohexanoyl-[acp]. Butyryl-[acp] + Malonyl-[acyl-carrier protein] <=> 3-Oxohexanoyl-[acp] + CO2 + Acyl-carrier protein (R04952, EC 2.3.1.179, 2.3.1.41). Catalysed by 3-oxoacyl-[acyl-carrier-protein] synthase I: fabB; 3-oxoacyl-[acyl-carrier-protein] synthase II: fabF.
(6) 3-Oxohexanoyl-[acp] <=> (3R)-3-Hydroxyhexanoyl-[acyl-carrier protein]. (3R)-3-Hydroxyhexanoyl-[acyl-carrier protein] + NADP+ <=> 3-Oxohexanoyl-[acp] + NADPH + H+ (R04953, EC 1.1.1.100). Catalysed by 3-oxoacyl-[acyl-carrier protein] reductase: fabG, G5B40_06745, G5B40_06785, G5B40_07340, G5B40_17180.
(7) (3R)-3-Hydroxyhexanoyl-[acyl-carrier protein] <=> trans-Hex-2-enoyl-[acp]. (3R)-3-Hydroxyhexanoyl-[acyl-carrier protein] <=> trans-Hex-2-enoyl-[acp] + H2O (R04954, EC 4.2.1.59). Catalysed by 3-hydroxyacyl-[acyl-carrier protein] dehydratase / trans-2-decenoyl-[acyl-carrier protein] isomerase: fabA; 3-hydroxyacyl-[acyl-carrier-protein] dehydratase: fabZ.
(8) trans-Hex-2-enoyl-[acp] <=> Hexanoyl-[acp]. Hexanoyl-[acp] + NAD+ <=> trans-Hex-2-enoyl-[acp] + NADH + H+ (R04955, EC 1.3.1.9). Catalysed by enoyl-[acyl-carrier protein] reductase I: fabI, G5B40_13530. Alternatively: Hexanoyl-[acp] + NADP+ <=> trans-Hex-2-enoyl-[acp] + NADPH + H+ (R04956, EC 1.3.1.10). Catalysed by enoyl-[acyl-carrier protein] reductase I: fabI, G5B40_13530.
(9) Hexanoyl-[acp] + Malonyl-[acyl-carrier protein] => 3-Oxooctanoyl-[acp]. Hexanoyl-[acp] + Malonyl-[acyl-carrier protein] <=> 3-Oxooctanoyl-[acp] + CO2 + Acyl-carrier protein (R04957, EC 2.3.1.179, 2.3.1.41). Catalysed by 3-oxoacyl-[acyl-carrier-protein] synthase I: fabB; 3-oxoacyl-[acyl-carrier-protein] synthase II: fabF.
(10) 3-Oxooctanoyl-[acp] <=> (3R)-3-Hydroxyoctanoyl-[acyl-carrier protein]. (3R)-3-Hydroxyoctanoyl-[acyl-carrier protein] + NADP+ <=> 3-Oxooctanoyl-[acp] + NADPH + H+ (R04536, EC 1.1.1.100). Catalysed by 3-oxoacyl-[acyl-carrier protein] reductase: fabG, G5B40_06745, G5B40_06785, G5B40_07340, G5B40_17180.
(11) (3R)-3-Hydroxyoctanoyl-[acyl-carrier protein] <=> trans-Oct-2-enoyl-[acp]. (3R)-3-Hydroxyoctanoyl-[acyl-carrier protein] <=> trans-Oct-2-enoyl-[acp] + H2O (R04537, EC 4.2.1.59). Catalysed by 3-hydroxyacyl-[acyl-carrier protein] dehydratase / trans-2-decenoyl-[acyl-carrier protein] isomerase: fabA; 3-hydroxyacyl-[acyl-carrier-protein] dehydratase: fabZ.
(12) trans-Oct-2-enoyl-[acp] <=> Octanoyl-[acp]. Octanoyl-[acp] + NAD+ <=> trans-Oct-2-enoyl-[acp] + NADH + H+ (R04958, EC 1.3.1.9). Catalysed by enoyl-[acyl-carrier protein] reductase I: fabI, G5B40_13530. Alternatively: Octanoyl-[acp] + NADP+ <=> trans-Oct-2-enoyl-[acp] + NADPH + H+ (R04959, EC 1.3.1.10). Catalysed by enoyl-[acyl-carrier protein] reductase I: fabI, G5B40_13530.
(13) Octanoyl-[acp] + Malonyl-[acyl-carrier protein] => 3-Oxodecanoyl-[acp]. Octanoyl-[acp] + Malonyl-[acyl-carrier protein] <=> 3-Oxodecanoyl-[acp] + CO2 + Acyl-carrier protein (R04960, EC 2.3.1.179, 2.3.1.41). Catalysed by 3-oxoacyl-[acyl-carrier-protein] synthase I: fabB; 3-oxoacyl-[acyl-carrier-protein] synthase II: fabF.
(14) 3-Oxodecanoyl-[acp] <=> (3R)-3-Hydroxydecanoyl-[acyl-carrier protein]. (3R)-3-Hydroxydecanoyl-[acyl-carrier protein] + NADP+ <=> 3-Oxodecanoyl-[acp] + NADPH (R04534, EC 1.1.1.100). Catalysed by 3-oxoacyl-[acyl-carrier protein] reductase: fabG, G5B40_06745, G5B40_06785, G5B40_07340, G5B40_17180.
(15) (3R)-3-Hydroxydecanoyl-[acyl-carrier protein] <=> trans-Dec-2-enoyl-[acp]. (3R)-3-Hydroxydecanoyl-[acyl-carrier protein] <=> trans-Dec-2-enoyl-[acp] + H2O (R04535, EC 4.2.1.59). Catalysed by 3-hydroxyacyl-[acyl-carrier protein] dehydratase / trans-2-decenoyl-[acyl-carrier protein] isomerase: fabA; 3-hydroxyacyl-[acyl-carrier-protein] dehydratase: fabZ.
(16) trans-Dec-2-enoyl-[acp] <=> Decanoyl-[acp]. Decanoyl-[acp] + NAD+ <=> trans-Dec-2-enoyl-[acp] + NADH + H+ (R04961, EC 1.3.1.9). Catalysed by enoyl-[acyl-carrier protein] reductase I: fabI, G5B40_13530. Alternatively: Decanoyl-[acp] + NADP+ <=> trans-Dec-2-enoyl-[acp] + NADPH + H+ (R04962, EC 1.3.1.10). Catalysed by enoyl-[acyl-carrier protein] reductase I: fabI, G5B40_13530.
(17) Decanoyl-[acp] + Malonyl-[acyl-carrier protein] => 3-Oxododecanoyl-[acp]. Decanoyl-[acp] + Malonyl-[acyl-carrier protein] <=> 3-Oxododecanoyl-[acp] + CO2 + Acyl-carrier protein (R04963, EC 2.3.1.179, 2.3.1.41). Catalysed by 3-oxoacyl-[acyl-carrier-protein] synthase I: fabB; 3-oxoacyl-[acyl-carrier-protein] synthase II: fabF.
(18) 3-Oxododecanoyl-[acp] <=> (3R)-3-Hydroxydodecanoyl-[acyl-carrier protein]. (3R)-3-Hydroxydodecanoyl-[acyl-carrier protein] + NADP+ <=> 3-Oxododecanoyl-[acp] + NADPH + H+ (R04964, EC 1.1.1.100). Catalysed by 3-oxoacyl-[acyl-carrier protein] reductase: fabG, G5B40_06745, G5B40_06785, G5B40_07340, G5B40_17180.
(19) (3R)-3-Hydroxydodecanoyl-[acyl-carrier protein] <=> trans-Dodec-2-enoyl-[acp]. (3R)-3-Hydroxydodecanoyl-[acyl-carrier protein] <=> trans-Dodec-2-enoyl-[acp] + H2O (R04965, EC 4.2.1.59). Catalysed by 3-hydroxyacyl-[acyl-carrier protein] dehydratase / trans-2-decenoyl-[acyl-carrier protein] isomerase: fabA; 3-hydroxyacyl-[acyl-carrier-protein] dehydratase: fabZ.
(20) trans-Dodec-2-enoyl-[acp] <=> Dodecanoyl-[acyl-carrier protein]. Dodecanoyl-[acyl-carrier protein] + NAD+ <=> trans-Dodec-2-enoyl-[acp] + NADH + H+ (R04724, EC 1.3.1.9). Catalysed by enoyl-[acyl-carrier protein] reductase I: fabI, G5B40_13530. Alternatively: Dodecanoyl-[acyl-carrier protein] + NADP+ <=> trans-Dodec-2-enoyl-[acp] + NADPH + H+ (R04725, EC 1.3.1.10). Catalysed by enoyl-[acyl-carrier protein] reductase I: fabI, G5B40_13530.
(21) Dodecanoyl-[acyl-carrier protein] + Malonyl-[acyl-carrier protein] => 3-Oxotetradecanoyl-[acp]. Dodecanoyl-[acyl-carrier protein] + Malonyl-[acyl-carrier protein] <=> 3-Oxotetradecanoyl-[acp] + CO2 + Acyl-carrier protein (R04726, EC 2.3.1.179, 2.3.1.41). Catalysed by 3-oxoacyl-[acyl-carrier-protein] synthase I: fabB; 3-oxoacyl-[acyl-carrier-protein] synthase II: fabF.
(22) 3-Oxotetradecanoyl-[acp] <=> (3R)-3-Hydroxytetradecanoyl-[acyl-carrier protein]. (3R)-3-Hydroxytetradecanoyl-[acyl-carrier protein] + NADP+ <=> 3-Oxotetradecanoyl-[acp] + NADPH + H+ (R04566, EC 1.1.1.100). Catalysed by 3-oxoacyl-[acyl-carrier protein] reductase: fabG, G5B40_06745, G5B40_06785, G5B40_07340, G5B40_17180.
(23) (3R)-3-Hydroxytetradecanoyl-[acyl-carrier protein] <=> trans-Tetradec-2-enoyl-[acp]. (3R)-3-Hydroxytetradecanoyl-[acyl-carrier protein] <=> trans-Tetradec-2-enoyl-[acp] + H2O (R04568, EC 4.2.1.59). Catalysed by 3-hydroxyacyl-[acyl-carrier protein] dehydratase / trans-2-decenoyl-[acyl-carrier protein] isomerase: fabA; 3-hydroxyacyl-[acyl-carrier-protein] dehydratase: fabZ.
(24) trans-Tetradec-2-enoyl-[acp] <=> Tetradecanoyl-[acp]. Tetradecanoyl-[acp] + NAD+ <=> trans-Tetradec-2-enoyl-[acp] + NADH + H+ (R04966, EC 1.3.1.9). Catalysed by enoyl-[acyl-carrier protein] reductase I: fabI, G5B40_13530. Alternatively: Tetradecanoyl-[acp] + NADP+ <=> trans-Tetradec-2-enoyl-[acp] + NADPH + H+ (R04967, EC 1.3.1.10). Catalysed by enoyl-[acyl-carrier protein] reductase I: fabI, G5B40_13530.
(25) Tetradecanoyl-[acp] + Malonyl-[acyl-carrier protein] => 3-Oxohexadecanoyl-[acp]. Tetradecanoyl-[acp] + Malonyl-[acyl-carrier protein] <=> 3-Oxohexadecanoyl-[acp] + CO2 + Acyl-carrier protein (R04968, EC 2.3.1.179, 2.3.1.41). Catalysed by 3-oxoacyl-[acyl-carrier-protein] synthase I: fabB; 3-oxoacyl-[acyl-carrier-protein] synthase II: fabF.
(26) 3-Oxohexadecanoyl-[acp] <=> (3R)-3-Hydroxypalmitoyl-[acyl-carrier protein]. (3R)-3-Hydroxypalmitoyl-[acyl-carrier protein] + NADP+ <=> 3-Oxohexadecanoyl-[acp] + NADPH + H+ (R04543, EC 1.1.1.100). Catalysed by 3-oxoacyl-[acyl-carrier protein] reductase: fabG, G5B40_06745, G5B40_06785, G5B40_07340, G5B40_17180.
(27) (3R)-3-Hydroxypalmitoyl-[acyl-carrier protein] <=> trans-Hexadec-2-enoyl-[acp]. (3R)-3-Hydroxypalmitoyl-[acyl-carrier protein] <=> trans-Hexadec-2-enoyl-[acp] + H2O (R04544, EC 4.2.1.59). Catalysed by 3-hydroxyacyl-[acyl-carrier protein] dehydratase / trans-2-decenoyl-[acyl-carrier protein] isomerase: fabA; 3-hydroxyacyl-[acyl-carrier-protein] dehydratase: fabZ.
(28) trans-Hexadec-2-enoyl-[acp] <=> Hexadecanoyl-[acp]. Hexadecanoyl-[acp] + NAD+ <=> trans-Hexadec-2-enoyl-[acp] + NADH + H+ (R04969, EC 1.3.1.9). Catalysed by enoyl-[acyl-carrier protein] reductase I: fabI, G5B40_13530. Alternatively: Hexadecanoyl-[acp] + NADP+ <=> trans-Hexadec-2-enoyl-[acp] + NADPH + H+ (R04970, EC 1.3.1.10). Catalysed by enoyl-[acyl-carrier protein] reductase I: fabI, G5B40_13530.

Fatty acid biosynthesis, initiation (module M00082, complete in this genome)
(1) Acetyl-CoA <=> Malonyl-CoA. ATP + Acetyl-CoA + HCO3- <=> ADP + Orthophosphate + Malonyl-CoA (R00742, EC 6.4.1.2). Catalysed by acetyl-CoA carboxylase, biotin carboxylase subunit: accC (G5B40_03395); acetyl-CoA carboxylase carboxyl transferase subunit alpha: G5B40_08985; acetyl-CoA carboxylase carboxyl transferase subunit beta: G5B40_17715; acetyl-CoA carboxylase biotin carboxyl carrier protein: accB (G5B40_03390), G5B40_06080.
(2) Malonyl-CoA => Malonyl-[acyl-carrier protein]. Malonyl-CoA + Acyl-carrier protein <=> CoA + Malonyl-[acyl-carrier protein] (R01626, EC 2.3.1.39). Catalysed by [acyl-carrier-protein] S-malonyltransferase: fabD (G5B40_03170).
(3) From the substrate of step 1: Acetyl-CoA => Acetyl-[acyl-carrier protein]. Reaction R01624. No gene is listed for this step.
(4) Acetyl-[acyl-carrier protein] + Malonyl-[acyl-carrier protein] => Acetoacetyl-[acp]. Reaction R04355 (fabB, fabF), as in step 1 of module M00083.
  Alternative to steps 3-4: Acetyl-CoA + Malonyl-[acyl-carrier protein] => Acetoacetyl-[acp]. Acetyl-CoA + Malonyl-[acyl-carrier protein] <=> Acetoacetyl-[acp] + CoA + CO2 (R10707, EC 2.3.1.180). Catalysed by 3-oxoacyl-[acyl-carrier-protein] synthase III: G5B40_06855.

Further reactions
  Hexadecanoic acid => Palmitoyl-CoA. ATP + Hexadecanoic acid + CoA <=> AMP + Palmitoyl-CoA + Diphosphate (R01280, EC 6.2.1.3). Catalysed by long-chain-fatty-acid---CoA ligase: G5B40_11990, G5B40_20060.
  Acyl-[acyl-carrier protein] + Malonyl-[acyl-carrier protein] => 3-Oxoacyl-[acyl-carrier protein]. Acyl-[acyl-carrier protein] + Malonyl-[acyl-carrier protein] <=> 3-Oxoacyl-[acyl-carrier protein] + CO2 + Acyl-carrier protein (R02768, EC 2.3.1.179, 2.3.1.41). Catalysed by 3-oxoacyl-[acyl-carrier-protein] synthase I: fabB; 3-oxoacyl-[acyl-carrier-protein] synthase II: fabF.
  3-Oxoacyl-[acyl-carrier protein] <=> (3R)-3-Hydroxyacyl-[acyl-carrier protein]. (3R)-3-Hydroxyacyl-[acyl-carrier protein] + NADP+ <=> 3-Oxoacyl-[acyl-carrier protein] + NADPH + H+ (R02767, EC 1.1.1.100). Catalysed by 3-oxoacyl-[acyl-carrier protein] reductase: fabG, G5B40_06745, G5B40_06785, G5B40_07340, G5B40_17180.
  (3R)-3-Hydroxyacyl-[acyl-carrier protein] <=> trans-2,3-Dehydroacyl-[acyl-carrier protein]. (3R)-3-Hydroxyacyl-[acyl-carrier protein] <=> trans-2,3-Dehydroacyl-[acyl-carrier protein] + H2O (R10208, EC 4.2.1.59). Catalysed by 3-hydroxyacyl-[acyl-carrier protein] dehydratase / trans-2-decenoyl-[acyl-carrier protein] isomerase: fabA; 3-hydroxyacyl-[acyl-carrier-protein] dehydratase: fabZ.
  trans-2,3-Dehydroacyl-[acyl-carrier protein] <=> Acyl-[acyl-carrier protein]. Acyl-[acyl-carrier protein] + NAD+ <=> trans-2,3-Dehydroacyl-[acyl-carrier protein] + NADH + H+ (R01403, EC 1.3.1.9). Catalysed by enoyl-[acyl-carrier protein] reductase I: fabI, G5B40_13530.
  trans-2,3-Dehydroacyl-[acyl-carrier protein] <=> Acyl-[acyl-carrier protein]. Acyl-[acyl-carrier protein] + NADP+ <=> trans-2,3-Dehydroacyl-[acyl-carrier protein] + NADPH + H+ (R01404, EC 1.3.1.10). Catalysed by enoyl-[acyl-carrier protein] reductase I: fabI, G5B40_13530.
  Hexadecanoyl-[acp] + Malonyl-[acyl-carrier protein] => 3-Oxostearoyl-[acp]. Hexadecanoyl-[acp] + Malonyl-[acyl-carrier protein] <=> 3-Oxostearoyl-[acp] + Acyl-carrier protein + CO2 (R07762, EC 2.3.1.179, 2.3.1.41). Catalysed by 3-oxoacyl-[acyl-carrier-protein] synthase I: fabB; 3-oxoacyl-[acyl-carrier-protein] synthase II: fabF.
  3-Oxostearoyl-[acp] <=> (3R)-3-Hydroxyoctadecanoyl-[acyl-carrier protein]. 3-Oxostearoyl-[acp] + NADPH + H+ <=> (3R)-3-Hydroxyoctadecanoyl-[acyl-carrier protein] + NADP+ (R07763, EC 1.1.1.100). Catalysed by 3-oxoacyl-[acyl-carrier protein] reductase: fabG, G5B40_06745, G5B40_06785, G5B40_07340, G5B40_17180.
  (3R)-3-Hydroxyoctadecanoyl-[acyl-carrier protein] <=> (2E)-Octadecenoyl-[acp]. (3R)-3-Hydroxyoctadecanoyl-[acyl-carrier protein] <=> (2E)-Octadecenoyl-[acp] + H2O (R07764, EC 2.3.1.-, 4.2.1.-). Catalysed by 3-hydroxyacyl-[acyl-carrier-protein] dehydratase: fabZ.
  (2E)-Octadecenoyl-[acp] <=> Octadecanoyl-[acyl-carrier protein]. (2E)-Octadecenoyl-[acp] + NADH + H+ <=> Octadecanoyl-[acyl-carrier protein] + NAD+ (R07765, EC 1.3.1.9). Catalysed by enoyl-[acyl-carrier protein] reductase I: fabI, G5B40_13530.
  trans-Dec-2-enoyl-[acp] <=> cis-Dec-3-enoyl-[acp] (R07639, EC 5.3.3.14). Catalysed by 3-hydroxyacyl-[acyl-carrier protein] dehydratase / trans-2-decenoyl-[acyl-carrier protein] isomerase: fabA.
  Long-chain fatty acid => Long-chain acyl-CoA. ATP + Long-chain fatty acid + CoA <=> AMP + Diphosphate + Long-chain acyl-CoA (R00390, EC 6.2.1.3). Catalysed by long-chain-fatty-acid---CoA ligase: G5B40_11990, G5B40_20060.

Other genes on the map
  G5B40_03160: acyl carrier protein [K02078]
  G5B40_04390: acyl carrier protein [K02078]
  G5B40_16015: acyl carrier protein [K02078]
  G5B40_16585: acyl carrier protein [K02078]

Modules complete in this genome
  beta-Oxidation, acyl-CoA synthesis (M00086)
  Fatty acid biosynthesis, initiation (M00082)
  Fatty acid biosynthesis, elongation (M00083)
